A KEGG organism pathway
Organism: Fusobacterium mortiferum (Prokaryotes > Bacteria > Fusobacteriota > Fusobacterium)
Derived from the reference map by orthology, which does not show that the pathway is active here.

Reaction sequence 1:
Step 1: L-Glutamine => Carbamoyl phosphate. 2 ATP + L-Glutamine + HCO3- + H2O <=> 2 ADP + Orthophosphate + L-Glutamate + Carbamoyl phosphate (R00575, EC 6.3.5.5). Catalysed by carbamoyl-phosphate synthase large subunit: C4N19_10820; carbamoyl-phosphate synthase small subunit: C4N19_10825.
Step 2: Carbamoyl phosphate => N-Carbamoyl-L-aspartate. Carbamoyl phosphate + L-Aspartate <=> Orthophosphate + N-Carbamoyl-L-aspartate (R01397, EC 2.1.3.2). Catalysed by aspartate carbamoyltransferase catalytic subunit: C4N19_10380.
Step 3: N-Carbamoyl-L-aspartate <=> (S)-Dihydroorotate. (S)-Dihydroorotate + H2O <=> N-Carbamoyl-L-aspartate (R01993, EC 3.5.2.3). Catalysed by dihydroorotase: C4N19_01630, C4N19_10360.
Step 4: (S)-Dihydroorotate <=> Orotate. (S)-Dihydroorotate + NAD+ <=> Orotate + H+ + NADH (R01869, EC 1.3.1.14). Catalysed by dihydroorotate dehydrogenase (NAD+) catalytic subunit: C4N19_10370.
Step 5: Orotate + 5-Phospho-alpha-D-ribose 1-diphosphate <=> Orotidine 5'-phosphate. Orotidine 5'-phosphate + Diphosphate <=> Orotate + 5-Phospho-alpha-D-ribose 1-diphosphate (R01870, EC 2.4.2.10). Catalysed by orotate phosphoribosyltransferase: C4N19_10355.
Step 6: Orotidine 5'-phosphate => UMP. Orotidine 5'-phosphate <=> UMP + CO2 (R00965, EC 4.1.1.23). Catalysed by orotidine-5'-phosphate decarboxylase: C4N19_10365.

Reaction sequence 2 (genes listed for only part of it):
Step 1: Uracil <=> 5,6-Dihydrouracil. Reaction R00978 or R00977. No gene is listed for this step.
Step 2: 5,6-Dihydrouracil <=> 3-Ureidopropionate. 5,6-Dihydrouracil + H2O <=> 3-Ureidopropionate (R02269, EC 3.5.2.2). Catalysed by dihydropyrimidinase: hydA (C4N19_00295).
Step 3: 3-Ureidopropionate => beta-Alanine. 3-Ureidopropionate + H2O <=> beta-Alanine + CO2 + Ammonia (R00905, EC 3.5.1.6). Catalysed by beta-ureidopropionase / N-carbamoyl-L-amino-acid hydrolase: C4N19_05420.
Step 4: New starting compound: Thymine <=> (R)-5,6-Dihydrothymine. Reaction R01415 or R11026. No gene is listed for this step.
Step 5: (R)-5,6-Dihydrothymine <=> (R)-3-Ureidoisobutyrate. (R)-5,6-Dihydrothymine + H2O <=> (R)-3-Ureidoisobutyrate (R03055, EC 3.5.2.2). Catalysed by dihydropyrimidinase: hydA.
Step 6: (R)-3-Ureidoisobutyrate => (R)-3-Amino-2-methylpropanoate. (R)-3-Ureidoisobutyrate + H2O <=> (R)-3-Amino-2-methylpropanoate + CO2 + Ammonia (R04666, EC 3.5.1.6). Catalysed by beta-ureidopropionase / N-carbamoyl-L-amino-acid hydrolase: C4N19_05420.

Reaction sequence 3 (genes listed for only part of it):
Step 1: UDP => dUDP. dUDP + Thioredoxin disulfide + H2O <=> Thioredoxin + UDP (R02018, EC 1.17.4.1). Catalysed by ribonucleoside-diphosphate reductase alpha chain: C4N19_07560, C4N19_07650; ribonucleoside-diphosphate reductase beta chain: C4N19_07555.
Step 2: dUDP <=> dUTP. Reaction R02331. No gene is listed for this step.
Step 3: dUTP => dUMP. dUTP + H2O <=> dUMP + Diphosphate (R02100, EC 3.6.1.23). Catalysed by dUTP diphosphatase: C4N19_12275.
Step 4: dUMP => dTMP. dUMP + 5,10-Methylenetetrahydrofolate <=> Dihydrofolate + dTMP (R02101, EC 2.1.1.45). Catalysed by thymidylate synthase: thyA (C4N19_05350).
Step 5: dTMP => dTDP. ATP + dTMP <=> ADP + dTDP (R02094, EC 2.7.4.9). Catalysed by dTMP kinase: C4N19_01865.
Step 6: dTDP <=> dTTP. Reaction R02093. No gene is listed for this step.

Reaction sequence 4 (genes listed for only part of it):
Step 1: UMP <=> UDP. ATP + UMP <=> ADP + UDP (R00158, EC 2.7.4.22). Catalysed by uridylate kinase: C4N19_01905.
Step 2: UDP <=> UTP. Reaction R00156. No gene is listed for this step.
Step 3: UTP => CTP. ATP + UTP + Ammonia <=> ADP + Orthophosphate + CTP (R00571, EC 6.3.4.2). Catalysed by CTP synthase: C4N19_09560. Alternatively: ATP + UTP + L-Glutamine + H2O <=> ADP + Orthophosphate + CTP + L-Glutamate (R00573, EC 6.3.4.2). Catalysed by CTP synthase: C4N19_09560.
Step 4: CTP <=> CDP. Reaction R00570. No gene is listed for this step.

Further reactions:
3-Oxopropanoate => 3-Hydroxypropanoate. 3-Hydroxypropanoate + NADP+ <=> 3-Oxopropanoate + NADPH + H+ (R09289, EC 1.1.1.-). Catalysed by 3-hydroxy acid dehydrogenase / malonic semialdehyde reductase: C4N19_08020.
Uracil => UMP. UMP + Diphosphate <=> Uracil + 5-Phospho-alpha-D-ribose 1-diphosphate (R00966, EC 2.4.2.9). Catalysed by uracil phosphoribosyltransferase: C4N19_00625.
Uridine => UMP. ATP + Uridine <=> ADP + UMP (R00964, EC 2.7.1.48). Catalysed by uridine kinase: C4N19_07410, C4N19_12220.
Uridine => UMP. UTP + Uridine <=> UDP + UMP (R00967). Catalysed by uridine kinase: C4N19_07410, C4N19_12220.
Uridine => UMP. GTP + Uridine <=> GDP + UMP (R00968, EC 2.7.1.48). Catalysed by uridine kinase: C4N19_07410, C4N19_12220.
Uridine => UMP. ITP + Uridine <=> IDP + UMP (R00970). Catalysed by uridine kinase: C4N19_07410, C4N19_12220.
Uridine <=> Uracil. Uridine + Orthophosphate <=> Uracil + alpha-D-Ribose 1-phosphate (R01876, EC 2.4.2.3). Catalysed by uridine phosphorylase: udp (C4N19_04155).
Uridine => UMP. dGTP + Uridine <=> dGDP + UMP (R01880). Catalysed by uridine kinase: C4N19_07410, C4N19_12220.
Uridine => UMP. dTTP + Uridine <=> dTDP + UMP (R02097). Catalysed by uridine kinase: C4N19_07410, C4N19_12220.
Uridine => UMP. dCTP + Uridine <=> dCDP + UMP (R02327). Catalysed by uridine kinase: C4N19_07410, C4N19_12220.
Uridine => UMP. dUTP + Uridine <=> dUDP + UMP (R02332). Catalysed by uridine kinase: C4N19_07410, C4N19_12220.
dUMP => dUDP. ATP + dUMP <=> ADP + dUDP (R02098, EC 2.7.4.9). Catalysed by dTMP kinase: C4N19_01865.
Deoxyuridine => dUMP. ATP + Deoxyuridine <=> ADP + dUMP (R02099, EC 2.7.1.21). Catalysed by thymidine kinase: C4N19_08665.
Deoxyuridine <=> Uracil. Deoxyuridine + Orthophosphate <=> Uracil + 2-Deoxy-D-ribose 1-phosphate (R02484, EC 2.4.2.3). Catalysed by uridine phosphorylase: udp.
Thymidine => dTMP. ATP + Thymidine <=> ADP + dTMP (R01567, EC 2.7.1.21). Catalysed by thymidine kinase: C4N19_08665.
dTTP => dTMP. dTTP + H2O <=> dTMP + Diphosphate (R11323, EC 3.6.1.9, 3.6.1.-). Catalysed by nucleoside triphosphate diphosphatase: C4N19_02580; nucleoside triphosphate pyrophosphatase: maf (C4N19_12665).
UTP => UMP. UTP + H2O <=> UMP + Diphosphate (R00662, EC 3.6.1.9, 3.6.1.-). Catalysed by nucleoside triphosphate diphosphatase: C4N19_02580; nucleoside triphosphate pyrophosphatase: maf.
UTP => dUTP. UTP + Formate <=> dUTP + CO2 + H2O (R11635, EC 1.1.98.6). Catalysed by ribonucleoside-triphosphate reductase (formate): C4N19_00130.
CTP => CMP. CTP + H2O <=> CMP + Diphosphate (R00515, EC 3.6.1.9, 3.6.1.-). Catalysed by nucleoside triphosphate diphosphatase: C4N19_02580; nucleoside triphosphate pyrophosphatase: maf.
Cytidine => CMP. ATP + Cytidine <=> ADP + CMP (R00513, EC 2.7.1.48). Catalysed by uridine kinase: C4N19_07410, C4N19_12220.
Cytidine => CMP. UTP + Cytidine <=> UDP + CMP (R00516). Catalysed by uridine kinase: C4N19_07410, C4N19_12220.
CMP <=> CDP. ATP + CMP <=> ADP + CDP (R00512, EC 2.7.4.25). Catalysed by CMP/dCMP kinase: C4N19_04265.
CDP => dCDP. dCDP + Thioredoxin disulfide + H2O <=> Thioredoxin + CDP (R02024, EC 1.17.4.1). Catalysed by ribonucleoside-diphosphate reductase alpha chain: C4N19_07560, C4N19_07650; ribonucleoside-diphosphate reductase beta chain: C4N19_07555.
dCMP => dUMP. dCMP + H2O <=> dUMP + Ammonia (R01663, EC 3.5.4.12). Catalysed by dCMP deaminase: C4N19_03570.
dCMP <=> dCDP. ATP + dCMP <=> ADP + dCDP (R01665, EC 2.7.4.25). Catalysed by CMP/dCMP kinase: C4N19_04265.
Deoxycytidine => Deoxyuridine. Deoxycytidine + H2O <=> Deoxyuridine + Ammonia (R02485, EC 3.5.4.5). Catalysed by cytidine deaminase: cdd (C4N19_04145).
dCTP => dUTP. dCTP + H2O <=> dUTP + Ammonia (R02325, EC 3.5.4.13). Catalysed by dCTP deaminase: dcd (C4N19_01060).
Cytidine => CMP. GTP + Cytidine <=> GDP + CMP (R00517, EC 2.7.1.48). Catalysed by uridine kinase: C4N19_07410, C4N19_12220.
Cytidine => CMP. dATP + Cytidine <=> dADP + CMP (R01548). Catalysed by uridine kinase: C4N19_07410, C4N19_12220.
Cytidine => Uridine. Cytidine + H2O <=> Uridine + Ammonia (R01878, EC 3.5.4.5). Catalysed by cytidine deaminase: cdd.
Cytidine => CMP. dGTP + Cytidine <=> dGDP + CMP (R02091). Catalysed by uridine kinase: C4N19_07410, C4N19_12220.
Cytidine => CMP. dCTP + Cytidine <=> dCDP + CMP (R02371). Catalysed by uridine kinase: C4N19_07410, C4N19_12220.
Cytidine => CMP. dUTP + Cytidine <=> dUDP + CMP (R02372). Catalysed by uridine kinase: C4N19_07410, C4N19_12220.
CTP => dCTP. CTP + Formate <=> dCTP + CO2 + H2O (R11636, EC 1.1.98.6). Catalysed by ribonucleoside-triphosphate reductase (formate): C4N19_00130.
2',3'-Cyclic UMP => 3'-UMP. 2',3'-Cyclic UMP + H2O <=> 3'-UMP (R03538, EC 3.1.4.16). Catalysed by 2',3'-cyclic-nucleotide 2'-phosphodiesterase: C4N19_04255.
2',3'-Cyclic CMP => 3'-CMP. 2',3'-Cyclic CMP + H2O <=> 3'-CMP (R03929, EC 3.1.4.16). Catalysed by 2',3'-cyclic-nucleotide 2'-phosphodiesterase: C4N19_04255.

The pathway described above: Pyrimidine metabolism - Fusobacterium mortiferum
KEGG pathway fmo00240
Class: Metabolism > Nucleotide metabolism
